L-homoserine biosynthesis

Organism: Zea mays Ms71
Source: MaizeGDB_E2P2_Ms71 E2P2 pathway table (computationally predicted pathway/genome database)

Reaction steps:
1. L-aspartate + ATP => L-aspartyl-4-phosphate + ADP (EC 2.7.2.4; ASPARTATEKIN-RXN)
   enzyme: aspartate kinase, encoded by Zm00035ab065800, Zm00035ab097440, Zm00035ab099900, Zm00035ab147010, Zm00035ab182610, Zm00035ab182620, Zm00035ab182630, Zm00035ab217470, Zm00035ab259000, Zm00035ab310650, Zm00035ab321230, Zm00035ab370060, Zm00035ab431900, Zm00035ab437060
2. L-aspartyl-4-phosphate + NADPH + H+ <=> L-aspartate 4-semialdehyde + phosphate + NADP+ (EC 1.2.1.11; ASPARTATE-SEMIALDEHYDE-DEHYDROGENASE-RXN)
   enzyme: aspartate-semialdehyde dehydrogenase, encoded by Zm00035ab221270
3. L-aspartate 4-semialdehyde + NAD(P)H + H+ => L-homoserine + NAD(P)+ (EC 1.1.1.3; HOMOSERDEHYDROG-RXN)
   enzyme: homoserine dehydrogenase, encoded by Zm00035ab099900, Zm00035ab182610, Zm00035ab182620, Zm00035ab182630, Zm00035ab321230, Zm00035ab420320

Genes (16): Zm00035ab065800, Zm00035ab097440, Zm00035ab099900, Zm00035ab147010, Zm00035ab182610, Zm00035ab182620, Zm00035ab182630, Zm00035ab217470, Zm00035ab259000, Zm00035ab310650, Zm00035ab321230, Zm00035ab370060, Zm00035ab431900, Zm00035ab437060, Zm00035ab221270, Zm00035ab420320

Identifier: HOMOSERSYN-PWY
Pathway class: Other Amino Acid Biosynthesis
Linked pathways: L-homoserine -> L-methionine biosynthesis I -> L-threonine biosynthesis; L-homoserine -> L-threonine biosynthesis -> L-methionine biosynthesis I; L-aspartate -> L-aspartate biosynthesis
Evidence in the reference record: experimental

Summary (from the reference record of this pathway):
General Background: The amino-acid L-aspartate is central to the synthesis of several other amino-acids (see superpathway of lysine, threonine and methionine biosynthesis II), amongst those are L-threonine and L-methionine. Both of these compounds are synthesized from L-homoserine via O-phospho-L-homoserine. The pathway presented here shows the conversion of L-aspartate into O-phospho-L-homoserine. Although this pathway is composed of three catalytic steps, in bacteria and plant, the first (EC 2.7.2.4) and third (EC 1.1.1.3) of these steps are catalyzed by a multifunctional enzyme [PMID 16216875].
